Oxidative phosphorylation in Brucella canis ATCC 23365

Class: Energy metabolism. Proteins placed by automatic annotation (unreviewed entries).

Member: cytochrome-c oxidase (EC 7.1.1.9). Genes: ccoN (BCAN_A0371, A9M8E3), ctaD (BCAN_A0474, A9M8Z2)
  4 Fe(II)-[cytochrome c] + O2 + 8 H(+)(in) = 4 Fe(III)-[cytochrome c] + 2 H2O + 4 H(+)(out) [RHEA:11436]
Other members. Genes: BCAN_A0368 (A9M8E0)
